Cell wall organisation > cutin and suberin > cuticular lipid formation > alkane-forming pathway > CER1-CER3 alkane-forming complex > aldehyde decarbonylase component CER1
Dioscorea dumetorum, MapMan bin assignment (PLAZA 5.0)

Identifier: 21.9.1.7.1.1
Parent bin: Cell wall organisation > cutin and suberin > cuticular lipid formation > alkane-forming pathway > CER1-CER3 alkane-forming complex

Genes assigned to this bin (2):
- DDU407G0292
- DDU689G0506
